Phosphonate and phosphinate metabolism - Moniliophthora roreri
KEGG pathway mrr00440
Organism: Moniliophthora roreri (Eukaryotes > Fungi > Basidiomycetes > Agaricomycetes)
Projected from a reference pathway through KEGG orthologs, so not all of it need apply to this organism.
Class: Metabolism > Metabolism of other amino acids

Natural products containing carbon-phosphorous bonds, so-called C-P compounds, are derivatives of phosphonate and phosphinate with substitution of alkyl group for hydrogen of phosphorus-hydrogen bonds. C-P compounds have been found in many organisms, but only protists and bacteria, mostly Actinobacteria, have biosynthetic capacity. A common reaction in the biosynthetic pathway is C-P bond forming reaction from phosphoenolpyruvate (PEP) to phosphonopyruvate (PnPy) catalyzed by PEP phosphomutase. 2-Aminoethylphosphonate (AEP) is the most abundant C-P compound in the natural world. AEP derivatives include phosphonoprotein, phosphonoglycan, and phosphonolipid. Other known C-P compounds are bioactive substances used in medicine (antibiotics) and agriculture (herbicide) such as fosfomycin, FR-33289, rhizocticin, and bialaphos.

Reactions
CMP-2-aminoethylphosphonate => Diacylglyceryl-2-aminoethylphosphonate. CMP-2-aminoethylphosphonate + 1,2-Diacyl-sn-glycerol <=> CMP + Diacylglyceryl-2-aminoethylphosphonate (R04920, EC 2.7.8.1). Catalysed by ethanolaminephosphotransferase: Moror_4581.
N-Trimethyl-2-aminoethylphosphonate => CMP-N-trimethyl-2-aminoethylphosphonate. CTP + N-Trimethyl-2-aminoethylphosphonate <=> Diphosphate + CMP-N-trimethyl-2-aminoethylphosphonate (R02590, EC 2.7.7.15). Catalysed by choline-phosphate cytidylyltransferase: Moror_14078, Moror_1864.
2-Aminoethylphosphonate => (2-Amino-1-hydroxyethyl)phosphonate. 2-Aminoethylphosphonate + 2-Oxoglutarate + Oxygen <=> (2-Amino-1-hydroxyethyl)phosphonate + Succinate + CO2 (R10724, EC 1.14.11.46). Catalysed by 2-aminoethylphosphonate dioxygenase: Moror_5305.
(2-Amino-1-hydroxyethyl)phosphonate => Glycine. (2-Amino-1-hydroxyethyl)phosphonate + Oxygen <=> Glycine + Orthophosphate (R10722, EC 1.13.11.78). Catalysed by 2-amino-1-hydroxyethylphosphonate dioxygenase (glycine-forming): Moror_5309.
